Solute transport > carrier-mediated transport > OPT family > oligopeptide transporter (OPT)
Oryza alta, MapMan bin assignment (PLAZA 5.0)

Identifier: 24.2.10.2
Parent bin: Solute transport > carrier-mediated transport > OPT family

Genes assigned to this bin (23):
GWHGAZTO076609, GWHGAZTO080902, GWHGAZTO047859, GWHGAZTO085606, GWHGAZTO021661, GWHGAZTO026704, GWHGAZTO049106, GWHGAZTO026703, GWHGAZTO076464, GWHGAZTO020233, GWHGAZTO095747, GWHGAZTO036718, GWHGAZTO003972, GWHGAZTO031210, GWHGAZTO071875, GWHGAZTO020235, GWHGAZTO036696, GWHGAZTO056310, GWHGAZTO085604, GWHGAZTO036699, GWHGAZTO094497, GWHGAZTO071876, GWHGAZTO085624
